Pathway: Carotenoid biosynthesis - Staphylococcus arlettae
KEGG pathway sarl00906
Organism: Staphylococcus arlettae (Prokaryotes > Bacteria > Bacilli > Staphylococcus)
Derived from the reference map by orthology, which does not show that the pathway is active here.
Class: Metabolism > Metabolism of terpenoids and polyketides

Staphyloxanthin biosynthesis, bacteria, farnesyl-PP => staphyloxanthin (module M01038, complete in this genome):
(1) trans,trans-Farnesyl diphosphate => Presqualene diphosphate. 2 trans,trans-Farnesyl diphosphate <=> Diphosphate + Presqualene diphosphate (R00702, EC 2.5.1.96). Catalysed by 4,4'-diapophytoene synthase: crtM (SAP2_00930).
(2) Presqualene diphosphate => 4,4'-Diapophytoene. Presqualene diphosphate <=> 4,4'-Diapophytoene + Diphosphate (R09793, EC 2.5.1.96). Catalysed by 4,4'-diapophytoene synthase: crtM.
(3) 4,4'-Diapophytoene => 4,4'-Diaponeurosporene. 4,4'-Diapophytoene + 3 FAD <=> 4,4'-Diaponeurosporene + 3 FADH2 (R07653, EC 1.3.8.2). Catalysed by 4,4'-diapophytoene desaturase: crtN (SAP2_00940).
(4) 4,4'-Diaponeurosporene => 4,4'-Diaponeurosporen-4-al. 4,4'-Diaponeurosporene + 2 Reduced acceptor + 2 Oxygen <=> 4,4'-Diaponeurosporen-4-al + 2 Acceptor + 3 H2O (R09727, EC 1.14.99.44). Catalysed by diapolycopene oxygenase: crtP (SAP2_00910).
(5) 4,4'-Diaponeurosporen-4-al => 4,4'-Diaponeurosporenic acid. 4,4'-Diaponeurosporen-4-al + Reduced acceptor + Oxygen <=> 4,4'-Diaponeurosporenic acid + Acceptor + H2O (R09728, EC 1.2.99.-). Catalysed by 4,4'-diapolycopenoate synthase / 4,4'-diaponeurosporenal dehydrogenase: SAP2_09350; diapolycopene oxygenase: crtP.
(6) 4,4'-Diaponeurosporenic acid <=> Glucosyl-4,4'-diaponeurosporenoate (R07655, EC 2.4.1.-). Catalysed by 4,4'-diaponeurosporenoate glycosyltransferase: crtQ (SAP2_00920).
(7) Glucosyl-4,4'-diaponeurosporenoate <=> Staphyloxanthin (R07656, EC 2.3.1.-). Catalysed by glycosyl-4,4'-diaponeurosporenoate acyltransferase: crtO (SAP2_00900).

Further reactions:
  15-cis-Phytoene => all-trans-Phytofluene. 15-cis-Phytoene + Acceptor <=> all-trans-Phytofluene + Reduced acceptor (R09692, EC 1.3.99.28, 1.3.99.29, 1.3.99.31). Catalysed by phytoene desaturase: SAP2_01140.
  all-trans-Phytofluene => all-trans-zeta-Carotene. all-trans-Phytofluene + Acceptor <=> all-trans-zeta-Carotene + Reduced acceptor (R04787, EC 1.3.99.28, 1.3.99.29, 1.3.99.31). Catalysed by phytoene desaturase: SAP2_01140.
  all-trans-zeta-Carotene => all-trans-Neurosporene. all-trans-zeta-Carotene + Reduced acceptor + Oxygen <=> all-trans-Neurosporene + 2 H2O + Acceptor (R04798, EC 1.3.99.26, 1.3.99.28, 1.3.99.31). Catalysed by phytoene desaturase: SAP2_01140.
  all-trans-Neurosporene => Lycopene. all-trans-Neurosporene + Reduced acceptor + Oxygen <=> Lycopene + Acceptor + 2 H2O (R04800, EC 1.3.99.26, 1.3.99.31). Catalysed by phytoene desaturase: SAP2_01140.
  4,4'-Diaponeurosporene => 4,4'-Diaponeurosporenic acid. 4,4'-Diaponeurosporene + 3 Reduced acceptor + 3 Oxygen <=> 4,4'-Diaponeurosporenic acid + 3 Acceptor + 4 H2O (R07654). Catalysed by diapolycopene oxygenase: crtP.
  4,4'-Diaponeurosporene => 4,4'-Diapolycopene. 4,4'-Diaponeurosporene + FAD <=> 4,4'-Diapolycopene + FADH2 (R09746, EC 1.3.8.2). Catalysed by 4,4'-diapophytoene desaturase: crtN.
  4,4'-Diapolycopene => 4,4'-Diapolycopenedial. 4,4'-Diapolycopene + 4 Reduced acceptor + 4 Oxygen <=> 4,4'-Diapolycopenedial + 4 Acceptor + 6 H2O (R09671, EC 1.14.99.44). Catalysed by diapolycopene oxygenase: crtP.
  4,4'-Diapolycopenedial => 4,4'-Diapolycopene-4,4'-dioate. 4,4'-Diapolycopenedial + 2 H2O + 2 Acceptor <=> 4,4'-Diapolycopene-4,4'-dioate + 2 Reduced acceptor (R11914, EC 1.2.99.10). Catalysed by 4,4'-diapolycopenoate synthase / 4,4'-diaponeurosporenal dehydrogenase: SAP2_09350.

Modules complete in this genome:
  Staphyloxanthin biosynthesis, bacteria, farnesyl-PP => staphyloxanthin (M01038)
